Pathway: Proteasome - Takifugu rubripes (torafugu)
KEGG pathway tru03050
Organism: Takifugu rubripes (torafugu) (Eukaryotes > Animals > Fishes > other Teleostei)
The steps and any description are KEGG's general ones. This genome's genes are matched to them by orthology.
Class: Genetic Information Processing > Folding, sorting and degradation

## Genes
* psma1 (101063431): proteasome subunit alpha type-1 [K02725; EC 3.4.25.1]
* psma2a (101076346): proteasome subunit alpha type-2 [K02726; EC 3.4.25.1]
* psma3 (101071567): proteasome subunit alpha type-3 isoform X2 [K02727; EC 3.4.25.1]
* psma4 (101072710): proteasome subunit alpha type-4 [K02728; EC 3.4.25.1]
* psma5 (101073541): proteasome subunit alpha type-5 [K02729; EC 3.4.25.1]
* 101069157: proteasome subunit alpha type-6 [K02730; EC 3.4.25.1]
* 101073150: proteasome subunit alpha type-6-like [K02730; EC 3.4.25.1]
* 115248713: proteasome subunit alpha type-6 [K02730; EC 3.4.25.1]
* psma8 (101062730): proteasome subunit alpha-type 8 [K02731; EC 3.4.25.1]
* psmb1 (101068986): proteasome subunit beta type-1 [K02732; EC 3.4.25.1]
* psmb2 (101066586): proteasome subunit beta type-2 [K02734; EC 3.4.25.1]
* psmb3 (101077125): proteasome subunit beta type-3 [K02735; EC 3.4.25.1]
* psmb4 (101069759): proteasome subunit beta type-4 [K02736; EC 3.4.25.1]
* psmb5 (115246458): proteasome subunit beta type-5 [K02737; EC 3.4.25.1]
* psmb12 (101077988): proteasome subunit beta type-6-B like protein [K02738; EC 3.4.25.1]
* psmb6 (101079330): proteasome subunit beta type-6 isoform X2 [K02738; EC 3.4.25.1]
* psmb7 (101071656): proteasome subunit beta type-7 [K02739; EC 3.4.25.1]
* psmb10 (101074926): proteasome subunit beta type-7-like [K02739; EC 3.4.25.1]
* psmb13a (101077756): proteasome subunit beta type-7 [K02739; EC 3.4.25.1]
* psmb8a (101077532): proteasome subunit beta type-8 [K02740; EC 3.4.25.1]
* 115251835: LOW QUALITY PROTEIN: proteasome subunit beta type-8-like [K02740; EC 3.4.25.1]
* psmb9a (101065848): proteasome subunit beta type-9 [K02741; EC 3.4.25.1]
* psmd2 (101071136): 26S proteasome regulatory subunit N1 [K03028]
* psmd14 (101079228): 26S proteasome non-ATPase regulatory subunit 14 [K03030]
* psmd8 (101064188): 26S proteasome regulatory subunit N12 [K03031]
* psmd1 (101068865): 26S proteasome regulatory subunit N2 [K03032]
* psmd3 (101068229): 26S proteasome regulatory subunit N3 [K03033]
* psmd12 (101064789): 26S proteasome regulatory subunit N5 [K03035]
* 101066780: 26S proteasome regulatory subunit N6 [K03036]
* psmd11b (101069186): 26S proteasome regulatory subunit N6 [K03036]
* psmd6 (101074594): 26S proteasome regulatory subunit N7 [K03037]
* psmd7 (101070817): 26S proteasome regulatory subunit N8 [K03038]
* psmd13 (101067336): 26S proteasome regulatory subunit N9 [K03039]
* psmc2 (101065328): 26S proteasome regulatory subunit T1 [K03061]
* psmc1 (101068256): 26S proteasome regulatory subunit T2 [K03062]
* psmc4 (101072741): 26S proteasome regulatory subunit T3 [K03063]
* psmc6 (101071546): 26S proteasome regulatory subunit T4 [K03064]
* psmc3 (101068759): 26S proteasome regulatory subunit T5 [K03065]
* adrm1 (101074030): 26S proteasome regulatory subunit N13 [K06691]
* psmd9 (101072954): 26S proteasome regulatory subunit N4 [K06693]
* psme1 (101071132): proteasome activator subunit 1 (PA28 alpha) [K06696]
* psme2 (101062097): proteasome activator subunit 2 (PA28 beta) [K06697]
* psme3 (101070567): proteasome activator complex subunit 3 isoform X1 [K06698]
* sem1 (101077643): 26S proteasome complex subunit SEM1 [K10881]
* psmb11b (101069462): proteasome subunit beta type-11-like [K11598; EC 3.4.25.1]
* psmb11a (101076546): proteasome subunit beta type-11 [K11598; EC 3.4.25.1]
* pomp (101070674): proteasome maturation protein [K11599]
